One subsystem of Gut microbiome atlas model msp_0682, a genome-scale metabolic model of uncultured Clostridiales bacterium RUG798 (metagenomic species pangenome msp_0682): 9 reactions.
The model file names no subsystems; reactions are grouped by the subsystem or pathway that their identifiers have in BiGG, VMH, KEGG or MetaCyc, so a group may be only a fragment of its pathway.

- NAD + CoA + Butanal -> NADH + H+ + Butyryl-CoA in the cytosol. butyraldehyde:NAD+ oxidoreductase (CoA-acetylating) (EC 1.2.1.10, 1.2.1.57), no gene assigned.
- Phosphate + H+ + Butyryl-CoA <-> CoA + Butanoylphosphate in the cytosol. Butanoyl-CoA:orthophosphate butanoyltransferase (EC 2.3.1.19), no gene assigned.
- ADP + Butanoylphosphate -> ATP + H+ + Butyrate in the cytosol. ATP:butyrate 1-phosphotransferase (EC 2.7.2.7), no gene assigned.
- Acetate + Butyryl-CoA -> Acetyl-CoA + Butyrate in the cytosol. Butanoyl-CoA:acetate CoA-transferase (EC 2.8.3.8), no gene assigned.
- Acetyl-CoA + 4-Hydroxybutanoate <-> Acetate + 4-Hydroxybutyryl-CoA in the cytosol. acetyl-CoA: 4-hydroxybutanoate CoA transferase (EC 2.8.3.-), no gene assigned.
- 4-Hydroxybutyryl-CoA <-> H2O + 3-Butenoyl-CoA in the cytosol. 4-hydroxybutyryl-CoA dehydratase (EC 4.2.1.120), no gene assigned.
- 3-Butenoyl-CoA <-> Crotonyl-CoA in the cytosol. Vinylacetyl-CoA delta3-delta2-isomerase (EC 5.3.3.3), no gene assigned.
- NADH + H+ + 4-Oxobutanoate -> NAD + 4-Hydroxybutanoate in the cytosol. 4-Hydroxybutanoate:NAD+ oxidoreductase (EC 1.1.1.61), no gene assigned.
- NADH + H+ + DTYL -> NAD + ACTN in the cytosol. Acetoin:NAD+ oxidoreductase (EC 1.1.1.5, 1.1.1.4), no gene assigned.

Subsystem: Butanoate metabolism